Organism: Xenopus tropicalis

Receptors in cell-cell communication lists:
1. csf3r: listed by ConnectomeDB2025; inferred from the human pair; PMID 10364174, 11091218, 16492764

Ligand: csf3